MapMan bin: Protein homeostasis > ubiquitin-proteasome system > ubiquitin-fold protein conjugation > CULLIN-based E3 ubiquitin ligase activities > CUL4-based E3 ubiquitin ligase complexes > DCAF substrate adaptor component activities > substrate adaptor
Species: Solanum tuberosum
Database: MapMan bin assignment (Mercator4 v7, UniTato)
Identifier: 19.2.2.12.5.3.12
Parent bin: Protein homeostasis > ubiquitin-proteasome system > ubiquitin-fold protein conjugation > CULLIN-based E3 ubiquitin ligase activities > CUL4-based E3 ubiquitin ligase complexes > DCAF substrate adaptor component activities

Genes assigned to this bin (2):
- Soltu.DM.01G019860
- Soltu.DM.01G024790
